CTP biosynthesis via de novo pathway in Tenuibacillus multivorans

Class: Pyrimidine metabolism. Proteins placed by automatic annotation (unreviewed entries).

Sub-pathway: UDP from UMP (UMPK route)
Step 1 of 1: UMP kinase (EC 2.7.4.22). Genes: pyrH (SAMN05216498_1140, A0A1G9XYD5)
  UMP + ATP = UDP + ADP [RHEA:24400]

Sub-pathway: CTP from UDP
Step 2 of 2: CTP synthase (glutamine hydrolyzing) (EC 6.3.4.2). Genes: pyrG (SAMN05216498_0963, A0A1G9X0B0)
  UTP + L-glutamine + ATP + H2O = CTP + L-glutamate + ADP + phosphate + 2 H(+) [RHEA:26426]
  UTP + NH4(+) + ATP = CTP + ADP + phosphate + 2 H(+) [RHEA:16597]
  L-glutamine + H2O = L-glutamate + NH4(+) [RHEA:15889]
